Nitrogen metabolism in Thermanaerothrix daxensis GNS 1
Subsystem of EMBL GEMs Thermanaerothrix daxensis GNS 1, a genome-scale metabolic model of Thermanaerothrix daxensis GNS 1. It holds 4 reactions and 3 genes.
The model file names no subsystems; reactions are grouped by the subsystem or pathway that their identifiers have in BiGG, VMH, KEGG or MetaCyc, so a group may be only a fragment of its pathway.

1. Carbamate kinase, EC 2.7.2.2
   ATP + CO2 + Ammonium <-> ADP + Carbamoyl phosphate + 2 H+  (cytosol)
   Genes: WP_054520902.1

2. Nitrite Reductase (Ubiquinole-8, periplasm)
   3 Ubiquinol-8 [cytosol] + 2 H+ [periplasm] + Nitrite [periplasm] -> 3 Ubiquinone-8 [cytosol] + 2 H2O [periplasm] + Ammonium [periplasm]

3. Nitrite Reductase (Menaquinole-8, periplasm)
   3 Menaquinol 8 [cytosol] + 2 H+ [periplasm] + Nitrite [periplasm] -> 3 Menaquinone 8 [cytosol] + 2 H2O [periplasm] + Ammonium [periplasm]
   Genes: WP_054522589.1 and WP_054522590.1

4. Nitrite reductase (cytochrome) periplasmic
   8 H+ + Nitrite + 6 Periplasmic cytochromes c type - reduced -> 2 H2O + Ammonium + 6 Periplasmic cytochromes c type oxidized  (periplasm)
   Genes: WP_054522589.1